Propanoyl-CoA degradation in Tessaracoccus oleiagri

Class: Metabolic intermediate metabolism. Proteins placed by automatic annotation (unreviewed entries).

Sub-pathway: succinyl-CoA from propanoyl-CoA
Step 3 of 3: methylmalonyl-CoA mutase (EC 5.4.99.2). Genes: SAMN04488242_0108 (A0A1G9H6L0)
  (R)-methylmalonyl-CoA = succinyl-CoA [RHEA:22888]
